# Base excision repair - Streptomyces pactum
KEGG pathway spac03410
Organism: Streptomyces pactum (Prokaryotes > Bacteria > Actinomycetota > Streptomyces)
Projected from a reference pathway through KEGG orthologs, so not all of it need apply to this organism.
Class: Genetic Information Processing > Replication and repair

Base excision repair (BER) is the predominant DNA damage repair pathway for the processing of small base lesions, derived from oxidation and alkylation damages. BER is normally defined as DNA repair initiated by lesion-specific DNA glycosylases and completed by either of the two sub-pathways: short-patch BER where only one nucleotide is replaced and long-patch BER where 2-13 nucleotides are replaced. Each sub-pathway of BER relies on the formation of protein complexes that assemble at the site of the DNA lesion and facilitate repair in a coordinated fashion. This process of complex formation appears to provide an increase in specificity and efficiency to the BER pathway, thereby facilitating the maintenance of genome integrity by preventing the accumulation of highly toxic repair intermediates.

Genes:
- B1H29_17035: endonuclease III [K10773; EC 3.2.2.-, 4.2.99.18]
- B1H29_30930: uracil-DNA glycosylase [K03648; EC 3.2.2.27]
- B1H29_32340: uracil-DNA glycosylase [K03648; EC 3.2.2.27]
- B1H29_16450: adenine glycosylase [K03575; EC 3.2.2.31]
- B1H29_28560: DNA-3-methyladenine glycosylase [K03652; EC 3.2.2.21]
- B1H29_04120: endonuclease VIII [K10563; EC 3.2.2.23, 4.2.99.18]
- B1H29_10700: DNA-formamidopyrimidine glycosylase [K10563; EC 3.2.2.23, 4.2.99.18]
- B1H29_09955: DNA glycosylase [K05522; EC 3.2.2.-, 4.2.99.18]
- B1H29_24255: DNA glycosylase [K05522; EC 3.2.2.-, 4.2.99.18]
- B1H29_06815: DNA-3-methyladenine glycosylase [K13529; EC 3.2.2.21]
- B1H29_07640: AraC family transcriptional regulator [K13529; EC 3.2.2.21]
- B1H29_12865: 3-methyladenine DNA glycosylase [K01246; EC 3.2.2.20]
- B1H29_31290: double-stranded uracil-DNA glycosylase [K03649; EC 3.2.2.28]
- B1H29_15895: uracil-DNA glycosylase [K21929; EC 3.2.2.27]
- B1H29_07055: exodeoxyribonuclease III [K01142; EC 3.1.11.2]
- B1H29_21600: exodeoxyribonuclease III [K01142; EC 3.1.11.2]
- B1H29_26800: endonuclease IV [K01151; EC 3.1.21.2]
- B1H29_27360: DNA polymerase I [K02335; EC 2.7.7.7]
- B1H29_11155: DNA ligase (NAD(+)) LigA [K01972; EC 6.5.1.2]
- B1H29_35065: DNA ligase (NAD(+)) LigA [K01972; EC 6.5.1.2]
